L-valine degradation in Caulobacter mirabilis

Class: Amino-acid degradation. Proteins placed by automatic annotation (unreviewed entries).

Member: 3-hydroxyisobutyrate dehydrogenase (EC 1.1.1.31). Genes: mmsB (CSW64_10270, A0A2D2AXU7)
  3-hydroxy-2-methylpropanoate + NAD(+) = 2-methyl-3-oxopropanoate + NADH + H(+) [RHEA:17681]
